Ligand: LOC695533
Organism: Macaca mulatta

Receptors in cell-cell communication lists:
LILRB4: listed by ConnectomeDB2025; inferred from the human pair; PMID 19283782